MapMan bin: DNA damage response > DNA damage sensing and signalling > ATR pathway > checkpoint activation factor (MEI1)
Species: Chenopodium quinoa
Database: MapMan bin assignment (MapMan store resource 546)
Identifier: 14.1.2.4
Parent bin: DNA damage response > DNA damage sensing and signalling > ATR pathway

Genes assigned to this bin (2):
- aur62007718-ra
- aur62013424-ra
